# RNA biosynthesis > RNA polymerase II-dependent transcription > transcription co-activation > TAF module shared with SAGA/TFIId complexes > component TAF12

Organism: Oryza sativa Kitaake
Source: MapMan bin assignment (PLAZA 5.0)

Genes assigned to this bin (2):
- OsKitaake01g406600
- OsKitaake01g398500

Identifier: 15.3.4.1.5
Parent bin: RNA biosynthesis > RNA polymerase II-dependent transcription > transcription co-activation > TAF module shared with SAGA/TFIId complexes
